Pathway: Amino sugar and nucleotide sugar metabolism - Gottschalkiaceae bacterium SANA
KEGG pathway gbx00520
Organism: Gottschalkiaceae bacterium SANA (Prokaryotes > Bacteria > other Bacillota > unclassified Gottschalkiaceae)
Genes are placed on KEGG's reference pathway by orthology. The organism may not use every step.
Only part of this genome's gene assignments is listed here.
Class: Metabolism > Glycan biosynthesis and metabolism

UDP-MurNAc biosynthesis, Fru-6P => UDP-MurNAc (module M00995, complete in this genome)
1) D-Fructose 6-phosphate => D-Glucosamine 6-phosphate. L-Glutamine + D-Fructose 6-phosphate <=> L-Glutamate + D-Glucosamine 6-phosphate (R00768, EC 2.6.1.16). Catalysed by glutamine---fructose-6-phosphate transaminase (isomerizing): glmS (SANA_19050).
2) D-Glucosamine 6-phosphate <=> alpha-D-Glucosamine 1-phosphate. alpha-D-Glucosamine 1-phosphate <=> D-Glucosamine 6-phosphate (R02060, EC 5.4.2.10). Catalysed by phosphoglucosamine mutase: glmM (SANA_19060).
3) alpha-D-Glucosamine 1-phosphate => N-Acetyl-alpha-D-glucosamine 1-phosphate. Acetyl-CoA + alpha-D-Glucosamine 1-phosphate <=> CoA + N-Acetyl-alpha-D-glucosamine 1-phosphate (R05332, EC 2.3.1.157). Catalysed by bifunctional UDP-N-acetylglucosamine pyrophosphorylase / glucosamine-1-phosphate N-acetyltransferase: glmU (SANA_24190).
4) N-Acetyl-alpha-D-glucosamine 1-phosphate => UDP-N-acetyl-alpha-D-glucosamine. UTP + N-Acetyl-alpha-D-glucosamine 1-phosphate <=> Diphosphate + UDP-N-acetyl-alpha-D-glucosamine (R00416, EC 2.7.7.23). Catalysed by bifunctional UDP-N-acetylglucosamine pyrophosphorylase / glucosamine-1-phosphate N-acetyltransferase: glmU.
5) UDP-N-acetyl-alpha-D-glucosamine => UDP-N-acetyl-3-(1-carboxyvinyl)-D-glucosamine. Reaction R00660.
6) UDP-N-acetyl-3-(1-carboxyvinyl)-D-glucosamine => UDP-N-acetylmuramate. UDP-N-acetylmuramate + NAD+ <=> UDP-N-acetyl-3-(1-carboxyvinyl)-D-glucosamine + NADH + H+ (R03191, EC 1.3.1.98). Catalysed by UDP-N-acetylmuramate dehydrogenase: murB (SANA_13570). Alternatively: UDP-N-acetylmuramate + NADP+ <=> UDP-N-acetyl-3-(1-carboxyvinyl)-D-glucosamine + NADPH + H+ (R03192, EC 1.3.1.98). Catalysed by UDP-N-acetylmuramate dehydrogenase: murB.

UDP-Glc biosynthesis, Glc => UDP-Glc (module M00549, complete in this genome)
1) alpha-D-Glucose => alpha-D-Glucose 6-phosphate. Reaction R01786 or R02189.
2) alpha-D-Glucose 6-phosphate <=> D-Glucose 1-phosphate. D-Glucose 1-phosphate <=> alpha-D-Glucose 6-phosphate (R00959, EC 5.4.2.2). Catalysed by phosphoglucomutase: SANA_11430.
3) D-Glucose 1-phosphate <=> UDP-glucose. UTP + D-Glucose 1-phosphate <=> Diphosphate + UDP-glucose (R00289, EC 2.7.7.9). Catalysed by UTP--glucose-1-phosphate uridylyltransferase: galU (SANA_16160).

Further reactions
- alpha-D-Galactose 1-phosphate <=> UDP-alpha-D-galactose. UDP-glucose + alpha-D-Galactose 1-phosphate <=> D-Glucose 1-phosphate + UDP-alpha-D-galactose (R00955, EC 2.7.7.12). Catalysed by UDPglucose--hexose-1-phosphate uridylyltransferase: galT (SANA_10250).
- UDP-glucose <=> UDP-alpha-D-galactose (R00291, EC 5.1.3.2). Catalysed by UDP-glucose 4-epimerase: galE (SANA_27690).
- UDP-N-acetyl-alpha-D-glucosamine <=> UDP-N-acetyl-D-mannosamine (R00420, EC 5.1.3.14). Catalysed by UDP-N-acetylglucosamine 2-epimerase (non-hydrolysing): wecB (SANA_30760).
- N-Acetyl-D-glucosamine 6-phosphate => D-Glucosamine 6-phosphate. N-Acetyl-D-glucosamine 6-phosphate + H2O <=> D-Glucosamine 6-phosphate + Acetate (R02059, EC 3.5.1.25). Catalysed by N-acetylglucosamine-6-phosphate deacetylase: nagA_1 (SANA_00420), nagA_2 (SANA_24330).
- N-Acetylmuramic acid 6-phosphate <=> N-Acetyl-D-glucosamine 6-phosphate. (R)-Lactate + N-Acetyl-D-glucosamine 6-phosphate <=> N-Acetylmuramic acid 6-phosphate + H2O (R08555, EC 4.2.1.126). Catalysed by N-acetylmuramic acid 6-phosphate etherase: murQ (SANA_32620).
- D-Glucose 1-phosphate <=> ADP-glucose. ATP + D-Glucose 1-phosphate <=> Diphosphate + ADP-glucose (R00948, EC 2.7.7.27). Catalysed by glucose-1-phosphate adenylyltransferase: glgC (SANA_15940), glgD (SANA_15950).
- D-Glucose 1-phosphate => dTDP-glucose. dTTP + D-Glucose 1-phosphate <=> Diphosphate + dTDP-glucose (R02328, EC 2.7.7.24). Catalysed by glucose-1-phosphate thymidylyltransferase: rfbA (SANA_29030).
- D-Mannose => D-Mannose 6-phosphate. Protein N(pi)-phospho-L-histidine + D-Mannose <=> Protein histidine + D-Mannose 6-phosphate (R02630, EC 2.7.1.191). Catalysed by mannose PTS system EIIA component: SANA_28920; mannose PTS system EIID component: manZ (SANA_32600).
- N-Acetyl-D-galactosamine => N-Acetyl-D-galactosamine 6-phosphate. N-Acetyl-D-galactosamine + Protein N(pi)-phospho-L-histidine <=> N-Acetyl-D-galactosamine 6-phosphate + Protein histidine (R08366, EC 2.7.1.-). Catalysed by N-acetylgalactosamine PTS system EIIA component: agaF (SANA_06310); N-acetylgalactosamine PTS system EIIB component: agaV (SANA_06280); N-acetylgalactosamine PTS system EIIC component: agaW (SANA_06290).
- D-Galactosamine => D-Galactosamine 6-phosphate. D-Galactosamine + Protein N(pi)-phospho-L-histidine <=> D-Galactosamine 6-phosphate + Protein histidine (R08367, EC 2.7.1.-). Catalysed by N-acetylgalactosamine PTS system EIIA component: agaF.

Modules complete in this genome
- UDP-Glc biosynthesis, Glc => UDP-Glc (M00549)
- UDP-Gal biosynthesis, Gal => UDP-Gal (M00554)
- UDP-GlcNAc biosynthesis, prokaryotes, Fru-6P => UDP-GlcNAc (M00909)
- UDP-MurNAc biosynthesis, Fru-6P => UDP-MurNAc (M00995)
